N-acetylneuraminate degradation in Bifidobacterium callitrichidarum

Class: Amino-sugar metabolism. Proteins placed by automatic annotation (unreviewed entries).

Sub-pathway: D-fructose 6-phosphate from N-acetylneuraminate
Step 3 of 5: N-acylglucosamine-6-phosphate 2-epimerase (EC 5.1.3.9). Genes: nanE (DF196_05865, A0A2U2NA85)
  an N-acyl-D-glucosamine 6-phosphate = an N-acyl-D-mannosamine 6-phosphate [RHEA:23932]
Step 5 of 5: glucosamine-6-phosphate deaminase (EC 3.5.99.6). Genes: nagB (DF196_10450, A0A2U2N3A6), nagB (DF196_05835, A0A2U2NA21), nagB (DF196_05710, A0A2U2NAE9)
  alpha-D-glucosamine 6-phosphate + H2O = beta-D-fructose 6-phosphate + NH4(+) [RHEA:12172]
